Iron-sulfur cluster biosynthesis in Pseudomonas duriflava

Class: Cofactor biosynthesis. Proteins placed by automatic annotation (unreviewed entries).

Member: cysteine desulfurase (EC 2.8.1.7). Genes: iscS (IQ22_01349, A0A562QF90)
  (sulfur carrier)-H + L-cysteine = (sulfur carrier)-SH + L-alanine [RHEA:43892]
